Aco017794 targets (part 1 of 3)
Ananas comosus, PlantRegMap

Method: promoter scan with the factor's binding motif, no further support

Genes with the motif in their promoter (6919):
Aco000006, Aco000009, Aco000010, Aco000026, Aco000030, Aco000035, Aco000046, Aco000047, Aco000055, Aco000060, Aco000064, Aco000065, Aco000066, Aco000069, Aco000070, Aco000073, Aco000074, Aco000075, Aco000077, Aco000079, Aco000083, Aco000084, Aco000089, Aco000090, Aco000091,
Aco000094, Aco000095, Aco000100, Aco000101, Aco000102, Aco000106, Aco000107, Aco000108, Aco000120, Aco000121, Aco000123, Aco000127, Aco000130, Aco000136, Aco000139, Aco000145, Aco000149, Aco000153, Aco000154, Aco000158, Aco000167, Aco000168, Aco000174, Aco000175, Aco000182,
Aco000184, Aco000186, Aco000190, Aco000192, Aco000194, Aco000197, Aco000199, Aco000201, Aco000206, Aco000208, Aco000213, Aco000217, Aco000218, Aco000220, Aco000227, Aco000228, Aco000229, Aco000230, Aco000232, Aco000235, Aco000237, Aco000238, Aco000239, Aco000242, Aco000243,
Aco000249, Aco000253, Aco000256, Aco000264, Aco000269, Aco000270, Aco000277, Aco000280, Aco000281, Aco000286, Aco000288, Aco000291, Aco000293, Aco000294, Aco000297, Aco000299, Aco000308, Aco000311, Aco000312, Aco000317, Aco000318, Aco000321, Aco000322, Aco000330, Aco000333,
Aco000337, Aco000339, Aco000341, Aco000346, Aco000348, Aco000349, Aco000351, Aco000355, Aco000357, Aco000358, Aco000361, Aco000367, Aco000369, Aco000370, Aco000371, Aco000372, Aco000373, Aco000381, Aco000382, Aco000384, Aco000390, Aco000392, Aco000395, Aco000399, Aco000400,
Aco000401, Aco000402, Aco000407, Aco000412, Aco000418, Aco000423, Aco000426, Aco000427, Aco000430, Aco000434, Aco000437, Aco000444, Aco000447, Aco000449, Aco000452, Aco000457, Aco000458, Aco000460, Aco000461, Aco000462, Aco000468, Aco000469, Aco000474, Aco000491, Aco000492,
Aco000497, Aco000501, Aco000502, Aco000506, Aco000507, Aco000508, Aco000509, Aco000515, Aco000517, Aco000518, Aco000519, Aco000520, Aco000521, Aco000522, Aco000533, Aco000542, Aco000544, Aco000557, Aco000560, Aco000565, Aco000571, Aco000572, Aco000575, Aco000576, Aco000577,
Aco000580, Aco000581, Aco000600, Aco000603, Aco000605, Aco000607, Aco000612, Aco000613, Aco000614, Aco000619, Aco000624, Aco000625, Aco000627, Aco000628, Aco000639, Aco000640, Aco000642, Aco000643, Aco000651, Aco000653, Aco000655, Aco000657, Aco000658, Aco000661, Aco000666,
Aco000667, Aco000669, Aco000672, Aco000680, Aco000689, Aco000693, Aco000695, Aco000697, Aco000698, Aco000699, Aco000700, Aco000702, Aco000704, Aco000727, Aco000733, Aco000738, Aco000739, Aco000746, Aco000751, Aco000761, Aco000768, Aco000769, Aco000772, Aco000775, Aco000781,
Aco000782, Aco000793, Aco000802, Aco000810, Aco000814, Aco000816, Aco000818, Aco000821, Aco000827, Aco000833, Aco000836, Aco000840, Aco000849, Aco000852, Aco000867, Aco000869, Aco000882, Aco000883, Aco000884, Aco000887, Aco000896, Aco000901, Aco000903, Aco000907, Aco000909,
Aco000914, Aco000922, Aco000936, Aco000941, Aco000942, Aco000944, Aco000953, Aco000957, Aco000958, Aco000962, Aco000967, Aco000973, Aco000974, Aco000978, Aco000984, Aco000988, Aco000994, Aco000995, Aco000996, Aco000997, Aco001000, Aco001004, Aco001006, Aco001007, Aco001008,
Aco001012, Aco001020, Aco001021, Aco001031, Aco001036, Aco001037, Aco001041, Aco001048, Aco001049, Aco001052, Aco001055, Aco001058, Aco001064, Aco001066, Aco001073, Aco001075, Aco001076, Aco001078, Aco001080, Aco001083, Aco001087, Aco001095, Aco001097, Aco001098, Aco001101,
Aco001106, Aco001110, Aco001112, Aco001114, Aco001115, Aco001117, Aco001127, Aco001135, Aco001147, Aco001151, Aco001154, Aco001155, Aco001160, Aco001161, Aco001165, Aco001177, Aco001178, Aco001180, Aco001185, Aco001186, Aco001192, Aco001193, Aco001194, Aco001196, Aco001197,
Aco001201, Aco001212, Aco001228, Aco001229, Aco001230, Aco001232, Aco001236, Aco001243, Aco001245, Aco001246, Aco001253, Aco001258, Aco001263, Aco001269, Aco001272, Aco001274, Aco001283, Aco001286, Aco001288, Aco001291, Aco001293, Aco001294, Aco001304, Aco001306, Aco001308,
Aco001310, Aco001312, Aco001317, Aco001320, Aco001324, Aco001325, Aco001326, Aco001327, Aco001328, Aco001329, Aco001331, Aco001332, Aco001333, Aco001339, Aco001340, Aco001341, Aco001345, Aco001350, Aco001351, Aco001354, Aco001355, Aco001356, Aco001357, Aco001360, Aco001362,
Aco001366, Aco001379, Aco001380, Aco001382, Aco001384, Aco001392, Aco001397, Aco001398, Aco001404, Aco001405, Aco001411, Aco001412, Aco001414, Aco001426, Aco001428, Aco001431, Aco001435, Aco001437, Aco001444, Aco001452, Aco001458, Aco001459, Aco001460, Aco001463, Aco001468,
Aco001471, Aco001472, Aco001473, Aco001478, Aco001479, Aco001481, Aco001484, Aco001486, Aco001495, Aco001497, Aco001499, Aco001501, Aco001502, Aco001504, Aco001508, Aco001510, Aco001515, Aco001516, Aco001518, Aco001519, Aco001520, Aco001521, Aco001522, Aco001524, Aco001525,
Aco001539, Aco001541, Aco001542, Aco001547, Aco001551, Aco001552, Aco001553, Aco001554, Aco001557, Aco001558, Aco001568, Aco001570, Aco001571, Aco001579, Aco001597, Aco001599, Aco001601, Aco001603, Aco001604, Aco001611, Aco001612, Aco001619, Aco001620, Aco001621, Aco001640,
Aco001647, Aco001649, Aco001653, Aco001661, Aco001673, Aco001678, Aco001682, Aco001694, Aco001695, Aco001697, Aco001707, Aco001708, Aco001712, Aco001715, Aco001729, Aco001739, Aco001741, Aco001749, Aco001760, Aco001764, Aco001773, Aco001779, Aco001780, Aco001784, Aco001785,
Aco001787, Aco001793, Aco001798, Aco001799, Aco001803, Aco001806, Aco001815, Aco001819, Aco001820, Aco001821, Aco001825, Aco001830, Aco001838, Aco001840, Aco001841, Aco001844, Aco001846, Aco001848, Aco001850, Aco001853, Aco001854, Aco001857, Aco001861, Aco001869, Aco001870,
Aco001871, Aco001878, Aco001884, Aco001885, Aco001886, Aco001887, Aco001889, Aco001890, Aco001891, Aco001892, Aco001896, Aco001900, Aco001906, Aco001907, Aco001908, Aco001911, Aco001916, Aco001918, Aco001921, Aco001923, Aco001926, Aco001928, Aco001929, Aco001934, Aco001935,
Aco001942, Aco001946, Aco001947, Aco001956, Aco001959, Aco001961, Aco001963, Aco001964, Aco001968, Aco001971, Aco001972, Aco001975, Aco001978, Aco001980, Aco001983, Aco001992, Aco001994, Aco001995, Aco002004, Aco002011, Aco002015, Aco002016, Aco002028, Aco002040, Aco002042,
Aco002064, Aco002071, Aco002076, Aco002078, Aco002080, Aco002081, Aco002087, Aco002092, Aco002099, Aco002100, Aco002104, Aco002107, Aco002111, Aco002112, Aco002115, Aco002119, Aco002120, Aco002121, Aco002122, Aco002127, Aco002133, Aco002139, Aco002143, Aco002151, Aco002153,
Aco002154, Aco002161, Aco002162, Aco002170, Aco002173, Aco002174, Aco002176, Aco002180, Aco002187, Aco002192, Aco002194, Aco002197, Aco002198, Aco002199, Aco002201, Aco002204, Aco002212, Aco002214, Aco002216, Aco002219, Aco002221, Aco002239, Aco002245, Aco002248, Aco002252,
Aco002255, Aco002265, Aco002269, Aco002272, Aco002276, Aco002278, Aco002280, Aco002289, Aco002300, Aco002301, Aco002306, Aco002308, Aco002309, Aco002313, Aco002314, Aco002315, Aco002321, Aco002322, Aco002324, Aco002325, Aco002328, Aco002329, Aco002331, Aco002332, Aco002333,
Aco002334, Aco002339, Aco002342, Aco002344, Aco002346, Aco002355, Aco002356, Aco002358, Aco002370, Aco002371, Aco002376, Aco002380, Aco002381, Aco002384, Aco002391, Aco002393, Aco002394, Aco002395, Aco002397, Aco002398, Aco002402, Aco002404, Aco002405, Aco002416, Aco002421,
Aco002422, Aco002433, Aco002435, Aco002436, Aco002448, Aco002451, Aco002455, Aco002457, Aco002469, Aco002475, Aco002477, Aco002480, Aco002485, Aco002491, Aco002493, Aco002494, Aco002496, Aco002499, Aco002511, Aco002514, Aco002518, Aco002521, Aco002524, Aco002525, Aco002528,
Aco002535, Aco002536, Aco002537, Aco002538, Aco002542, Aco002543, Aco002546, Aco002548, Aco002553, Aco002555, Aco002557, Aco002566, Aco002570, Aco002572, Aco002573, Aco002577, Aco002584, Aco002585, Aco002593, Aco002601, Aco002610, Aco002614, Aco002623, Aco002636, Aco002642,
Aco002647, Aco002651, Aco002653, Aco002654, Aco002655, Aco002658, Aco002661, Aco002671, Aco002676, Aco002677, Aco002680, Aco002681, Aco002682, Aco002684, Aco002687, Aco002688, Aco002689, Aco002691, Aco002692, Aco002708, Aco002710, Aco002712, Aco002713, Aco002714, Aco002717,
Aco002718, Aco002727, Aco002730, Aco002731, Aco002734, Aco002737, Aco002738, Aco002744, Aco002751, Aco002757, Aco002759, Aco002760, Aco002766, Aco002767, Aco002769, Aco002774, Aco002779, Aco002782, Aco002783, Aco002785, Aco002786, Aco002793, Aco002801, Aco002803, Aco002822,
Aco002831, Aco002845, Aco002852, Aco002857, Aco002868, Aco002875, Aco002882, Aco002886, Aco002898, Aco002899, Aco002900, Aco002907, Aco002911, Aco002912, Aco002915, Aco002919, Aco002921, Aco002924, Aco002929, Aco002932, Aco002935, Aco002938, Aco002939, Aco002941, Aco002942,
Aco002943, Aco002944, Aco002949, Aco002969, Aco002971, Aco002980, Aco002982, Aco002984, Aco002985, Aco002987, Aco002994, Aco002998, Aco003006, Aco003016, Aco003018, Aco003019, Aco003020, Aco003033, Aco003034, Aco003046, Aco003064, Aco003071, Aco003073, Aco003074, Aco003075,
Aco003079, Aco003081, Aco003083, Aco003084, Aco003087, Aco003090, Aco003097, Aco003099, Aco003100, Aco003101, Aco003104, Aco003106, Aco003121, Aco003126, Aco003129, Aco003134, Aco003135, Aco003142, Aco003145, Aco003146, Aco003150, Aco003152, Aco003157, Aco003171, Aco003175,
Aco003176, Aco003182, Aco003183, Aco003186, Aco003187, Aco003193, Aco003196, Aco003202, Aco003203, Aco003209, Aco003212, Aco003215, Aco003217, Aco003220, Aco003221, Aco003224, Aco003232, Aco003234, Aco003236, Aco003249, Aco003250, Aco003253, Aco003254, Aco003257, Aco003261,
Aco003262, Aco003264, Aco003266, Aco003270, Aco003273, Aco003277, Aco003280, Aco003294, Aco003295, Aco003296, Aco003300, Aco003310, Aco003311, Aco003315, Aco003316, Aco003318, Aco003319, Aco003322, Aco003327, Aco003328, Aco003336, Aco003340, Aco003344, Aco003349, Aco003353,
Aco003354, Aco003360, Aco003362, Aco003366, Aco003367, Aco003368, Aco003372, Aco003377, Aco003383, Aco003384, Aco003397, Aco003400, Aco003402, Aco003412, Aco003419, Aco003421, Aco003422, Aco003425, Aco003426, Aco003427, Aco003434, Aco003435, Aco003439, Aco003443, Aco003446,
Aco003447, Aco003467, Aco003468, Aco003473, Aco003477, Aco003481, Aco003483, Aco003486, Aco003491, Aco003493, Aco003494, Aco003496, Aco003497, Aco003498, Aco003502, Aco003509, Aco003524, Aco003525, Aco003553, Aco003555, Aco003559, Aco003560, Aco003563, Aco003567, Aco003568,
Aco003572, Aco003588, Aco003589, Aco003591, Aco003593, Aco003594, Aco003595, Aco003600, Aco003606, Aco003607, Aco003611, Aco003614, Aco003617, Aco003621, Aco003624, Aco003628, Aco003629, Aco003630, Aco003632, Aco003637, Aco003641, Aco003651, Aco003654, Aco003656, Aco003663,
Aco003665, Aco003667, Aco003672, Aco003676, Aco003677, Aco003682, Aco003683, Aco003684, Aco003686, Aco003688, Aco003691, Aco003694, Aco003697, Aco003700, Aco003709, Aco003720, Aco003729, Aco003730, Aco003736, Aco003737, Aco003741, Aco003747, Aco003748, Aco003751, Aco003753,
Aco003754, Aco003757, Aco003759, Aco003761, Aco003764, Aco003765, Aco003767, Aco003770, Aco003777, Aco003779, Aco003783, Aco003785, Aco003786, Aco003787, Aco003790, Aco003792, Aco003793, Aco003802, Aco003806, Aco003809, Aco003811, Aco003816, Aco003820, Aco003825, Aco003830,
Aco003831, Aco003833, Aco003839, Aco003840, Aco003842, Aco003852, Aco003855, Aco003856, Aco003862, Aco003863, Aco003864, Aco003869, Aco003870, Aco003883, Aco003886, Aco003888, Aco003895, Aco003902, Aco003903, Aco003908, Aco003919, Aco003922, Aco003928, Aco003932, Aco003934,
Aco003936, Aco003937, Aco003941, Aco003945, Aco003947, Aco003948, Aco003949, Aco003950, Aco003951, Aco003955, Aco003956, Aco003970, Aco003972, Aco003982, Aco003987, Aco003989, Aco003998, Aco003999, Aco004005, Aco004017, Aco004018, Aco004019, Aco004020, Aco004021, Aco004026,
Aco004030, Aco004031, Aco004037, Aco004042, Aco004046, Aco004049, Aco004051, Aco004061, Aco004067, Aco004068, Aco004073, Aco004075, Aco004078, Aco004090, Aco004091, Aco004098, Aco004100, Aco004102, Aco004108, Aco004109, Aco004113, Aco004118, Aco004122, Aco004124, Aco004128,
Aco004131, Aco004132, Aco004135, Aco004143, Aco004155, Aco004158, Aco004162, Aco004164, Aco004166, Aco004181, Aco004184, Aco004185, Aco004190, Aco004196, Aco004197, Aco004200, Aco004213, Aco004214, Aco004218, Aco004223, Aco004225, Aco004227, Aco004233, Aco004246, Aco004250,
Aco004257, Aco004258, Aco004260, Aco004261, Aco004268, Aco004269, Aco004271, Aco004273, Aco004279, Aco004281, Aco004283, Aco004285, Aco004301, Aco004302, Aco004304, Aco004306, Aco004308, Aco004310, Aco004316, Aco004317, Aco004319, Aco004323, Aco004333, Aco004335, Aco004341,
Aco004343, Aco004344, Aco004346, Aco004347, Aco004352, Aco004353, Aco004358, Aco004361, Aco004380, Aco004381, Aco004382, Aco004388, Aco004391, Aco004392, Aco004399, Aco004400, Aco004405, Aco004406, Aco004407, Aco004415, Aco004417, Aco004418, Aco004424, Aco004429, Aco004437,
Aco004444, Aco004448, Aco004454, Aco004459, Aco004464, Aco004465, Aco004468, Aco004475, Aco004476, Aco004485, Aco004486, Aco004490, Aco004491, Aco004500, Aco004503, Aco004505, Aco004507, Aco004509, Aco004529, Aco004532, Aco004534, Aco004539, Aco004540, Aco004541, Aco004544,
Aco004546, Aco004548, Aco004553, Aco004554, Aco004556, Aco004560, Aco004570, Aco004571, Aco004573, Aco004580, Aco004584, Aco004585, Aco004587, Aco004588, Aco004590, Aco004592, Aco004600, Aco004601, Aco004606, Aco004607, Aco004610, Aco004611, Aco004615, Aco004620, Aco004621,
Aco004623, Aco004630, Aco004637, Aco004638, Aco004641, Aco004645, Aco004654, Aco004657, Aco004658, Aco004662, Aco004663, Aco004672, Aco004678, Aco004679, Aco004682, Aco004683, Aco004690, Aco004693, Aco004694, Aco004697, Aco004698, Aco004702, Aco004704, Aco004710, Aco004713,
Aco004722, Aco004752, Aco004759, Aco004760, Aco004766, Aco004767, Aco004770, Aco004772, Aco004781, Aco004782, Aco004788, Aco004797, Aco004800, Aco004801, Aco004806, Aco004807, Aco004810, Aco004811, Aco004813, Aco004816, Aco004817, Aco004819, Aco004820, Aco004828, Aco004829,
Aco004831, Aco004841, Aco004843, Aco004844, Aco004847, Aco004852, Aco004853, Aco004855, Aco004860, Aco004869, Aco004871, Aco004874, Aco004877, Aco004878, Aco004880, Aco004885, Aco004887, Aco004893, Aco004895, Aco004897, Aco004899, Aco004901, Aco004903, Aco004913, Aco004915,
Aco004920, Aco004921, Aco004926, Aco004928, Aco004929, Aco004943, Aco004948, Aco004951, Aco004952, Aco004953, Aco004958, Aco004961, Aco004962, Aco004963, Aco004966, Aco004967, Aco004990, Aco004993, Aco004997, Aco005000, Aco005001, Aco005002, Aco005020, Aco005026, Aco005031,
Aco005038, Aco005041, Aco005042, Aco005045, Aco005049, Aco005056, Aco005076, Aco005078, Aco005079, Aco005080, Aco005081, Aco005087, Aco005090, Aco005091, Aco005093, Aco005096, Aco005099, Aco005102, Aco005103, Aco005111, Aco005123, Aco005124, Aco005128, Aco005130, Aco005138,
Aco005139, Aco005144, Aco005150, Aco005151, Aco005152, Aco005155, Aco005156, Aco005161, Aco005172, Aco005174, Aco005179, Aco005183, Aco005191, Aco005198, Aco005204, Aco005208, Aco005211, Aco005223, Aco005229, Aco005230, Aco005232, Aco005233, Aco005234, Aco005237, Aco005242,
Aco005244, Aco005248, Aco005255, Aco005261, Aco005265, Aco005268, Aco005273, Aco005275, Aco005280, Aco005281, Aco005283, Aco005284, Aco005291, Aco005294, Aco005298, Aco005300, Aco005302, Aco005311, Aco005312, Aco005314, Aco005318, Aco005329, Aco005337, Aco005338, Aco005339,
Aco005344, Aco005347, Aco005350, Aco005352, Aco005353, Aco005355, Aco005358, Aco005361, Aco005373, Aco005375, Aco005377, Aco005381, Aco005387, Aco005390, Aco005392, Aco005393, Aco005394, Aco005401, Aco005412, Aco005415, Aco005417, Aco005418, Aco005421, Aco005423, Aco005424,
Aco005425, Aco005426, Aco005433, Aco005438, Aco005453, Aco005454, Aco005457, Aco005465, Aco005471, Aco005472, Aco005474, Aco005480, Aco005481, Aco005483, Aco005487, Aco005495, Aco005497, Aco005498, Aco005500, Aco005501, Aco005505, Aco005506, Aco005507, Aco005509, Aco005511,
Aco005513, Aco005515, Aco005516, Aco005518, Aco005528, Aco005544, Aco005548, Aco005553, Aco005556, Aco005557, Aco005561, Aco005563, Aco005565, Aco005572, Aco005582, Aco005583, Aco005584, Aco005585, Aco005595, Aco005597, Aco005606, Aco005609, Aco005618, Aco005624, Aco005627,
Aco005630, Aco005635, Aco005639, Aco005641, Aco005651, Aco005654, Aco005655, Aco005657, Aco005682, Aco005688, Aco005690, Aco005692, Aco005693, Aco005699, Aco005703, Aco005704, Aco005709, Aco005711, Aco005722, Aco005723, Aco005724, Aco005727, Aco005734, Aco005738, Aco005748,
Aco005751, Aco005756, Aco005760, Aco005775, Aco005777, Aco005780, Aco005781, Aco005783, Aco005791, Aco005799, Aco005807, Aco005820, Aco005826, Aco005837, Aco005839, Aco005841, Aco005844, Aco005847, Aco005849, Aco005854, Aco005865, Aco005868, Aco005870, Aco005874, Aco005879,
Aco005884, Aco005885, Aco005888, Aco005890, Aco005896, Aco005897, Aco005910, Aco005911, Aco005915, Aco005920, Aco005926, Aco005927, Aco005936, Aco005942, Aco005943, Aco005945, Aco005953, Aco005954, Aco005955, Aco005956, Aco005976, Aco005979, Aco005980, Aco005983, Aco005985,
Aco005991, Aco005995, Aco005998, Aco005999, Aco006000, Aco006004, Aco006005, Aco006015, Aco006023, Aco006027, Aco006029, Aco006030, Aco006031, Aco006036, Aco006041, Aco006044, Aco006045, Aco006049, Aco006053, Aco006058, Aco006062, Aco006070, Aco006077, Aco006079, Aco006082,
Aco006085, Aco006086, Aco006087, Aco006089, Aco006090, Aco006091, Aco006092, Aco006097, Aco006098, Aco006100, Aco006101, Aco006102, Aco006103, Aco006106, Aco006107, Aco006109, Aco006118, Aco006119, Aco006122, Aco006123, Aco006135, Aco006150, Aco006151, Aco006156, Aco006159,
Aco006162, Aco006164, Aco006168, Aco006170, Aco006171, Aco006175, Aco006176, Aco006177, Aco006182, Aco006189, Aco006191, Aco006192, Aco006196, Aco006197, Aco006200, Aco006204, Aco006205, Aco006211, Aco006218, Aco006220, Aco006222, Aco006223, Aco006224, Aco006228, Aco006232,
Aco006234, Aco006236, Aco006238, Aco006240, Aco006241, Aco006249, Aco006250, Aco006251, Aco006255, Aco006256, Aco006257, Aco006269, Aco006275, Aco006285, Aco006287, Aco006288, Aco006294, Aco006295, Aco006296, Aco006300, Aco006303, Aco006306, Aco006309, Aco006311, Aco006312,
Aco006314, Aco006316, Aco006317, Aco006320, Aco006323, Aco006324, Aco006329, Aco006330, Aco006336, Aco006337, Aco006339, Aco006341, Aco006345, Aco006350, Aco006356, Aco006363, Aco006364, Aco006369, Aco006371, Aco006373, Aco006374, Aco006377, Aco006379, Aco006381, Aco006383,
Aco006388, Aco006389, Aco006395, Aco006396, Aco006397, Aco006402, Aco006404, Aco006408, Aco006409, Aco006413, Aco006417, Aco006424, Aco006425, Aco006426, Aco006427, Aco006428, Aco006430, Aco006433, Aco006438, Aco006439, Aco006445, Aco006446, Aco006447, Aco006448, Aco006449,
Aco006450, Aco006452, Aco006456, Aco006461, Aco006462, Aco006463, Aco006467, Aco006468, Aco006470, Aco006472, Aco006473, Aco006474, Aco006479, Aco006488, Aco006489, Aco006490, Aco006491, Aco006495, Aco006496, Aco006501, Aco006509, Aco006511, Aco006514, Aco006518, Aco006520,
Aco006529, Aco006531, Aco006534, Aco006536, Aco006537, Aco006538, Aco006544, Aco006548, Aco006549, Aco006557, Aco006565, Aco006567, Aco006571, Aco006575, Aco006582, Aco006583, Aco006584, Aco006602, Aco006608, Aco006616, Aco006617, Aco006622, Aco006628, Aco006632, Aco006633,
Aco006635, Aco006639, Aco006642, Aco006646, Aco006654, Aco006664, Aco006666, Aco006668, Aco006686, Aco006687, Aco006690, Aco006693, Aco006697, Aco006700, Aco006706, Aco006709, Aco006710, Aco006714, Aco006716, Aco006720, Aco006729, Aco006734, Aco006736, Aco006741, Aco006746,
Aco006747, Aco006749, Aco006753, Aco006758, Aco006760, Aco006762, Aco006764, Aco006768, Aco006769, Aco006772, Aco006779, Aco006781, Aco006785, Aco006793, Aco006794, Aco006797, Aco006802, Aco006814, Aco006819, Aco006820, Aco006822, Aco006829, Aco006834, Aco006842, Aco006849,
Aco006852, Aco006855, Aco006863, Aco006867, Aco006869, Aco006870, Aco006872, Aco006874, Aco006886, Aco006887, Aco006897, Aco006902, Aco006907, Aco006919, Aco006921, Aco006924, Aco006933, Aco006934, Aco006936, Aco006940, Aco006941, Aco006942, Aco006944, Aco006948, Aco006949,
Aco006950, Aco006958, Aco006963, Aco006976, Aco006983, Aco006984, Aco006988, Aco006997, Aco007002, Aco007004, Aco007006, Aco007007, Aco007009, Aco007010, Aco007012, Aco007016, Aco007017, Aco007020, Aco007028, Aco007030, Aco007031, Aco007042, Aco007043, Aco007047, Aco007049,
Aco007051, Aco007053, Aco007054, Aco007060, Aco007066, Aco007067, Aco007072, Aco007073, Aco007074, Aco007083, Aco007087, Aco007092, Aco007095, Aco007109, Aco007110, Aco007113, Aco007114, Aco007119, Aco007125, Aco007127, Aco007134, Aco007139, Aco007140, Aco007161, Aco007165,
Aco007166, Aco007169, Aco007171, Aco007176, Aco007178, Aco007179, Aco007181, Aco007188, Aco007191, Aco007194, Aco007195, Aco007200, Aco007201, Aco007205, Aco007207, Aco007212, Aco007214, Aco007215, Aco007216, Aco007222, Aco007226, Aco007229, Aco007234, Aco007235, Aco007237,
Aco007243, Aco007247, Aco007250, Aco007254, Aco007255, Aco007258, Aco007262, Aco007264, Aco007265, Aco007266, Aco007268, Aco007277, Aco007278, Aco007279, Aco007280, Aco007283, Aco007294, Aco007295, Aco007305, Aco007308, Aco007313, Aco007316, Aco007319, Aco007322, Aco007326,
Aco007327, Aco007332, Aco007336, Aco007337, Aco007339, Aco007341, Aco007348, Aco007353, Aco007357, Aco007362, Aco007367, Aco007370, Aco007375, Aco007377, Aco007378, Aco007380, Aco007384, Aco007404, Aco007408, Aco007409, Aco007411, Aco007415, Aco007416, Aco007425, Aco007428,
Aco007435, Aco007450, Aco007458, Aco007460, Aco007466, Aco007467, Aco007471, Aco007476, Aco007478, Aco007481, Aco007484, Aco007495, Aco007498, Aco007499, Aco007502, Aco007506, Aco007507, Aco007509, Aco007511, Aco007512, Aco007514, Aco007515, Aco007518, Aco007524, Aco007528,
Aco007534, Aco007546, Aco007548, Aco007551, Aco007553, Aco007555, Aco007557, Aco007558, Aco007559, Aco007564, Aco007566, Aco007567, Aco007568, Aco007571, Aco007573, Aco007576, Aco007580, Aco007581, Aco007583, Aco007586, Aco007591, Aco007595, Aco007596, Aco007599, Aco007600,
Aco007602, Aco007603, Aco007609, Aco007614, Aco007619, Aco007626, Aco007628, Aco007629, Aco007636, Aco007637, Aco007639, Aco007644, Aco007647, Aco007649, Aco007652, Aco007655, Aco007666, Aco007667, Aco007669, Aco007670, Aco007674, Aco007678, Aco007680, Aco007687, Aco007690,
Aco007692, Aco007698, Aco007700, Aco007719, Aco007720, Aco007721, Aco007725, Aco007727, Aco007729, Aco007730, Aco007731, Aco007740, Aco007756, Aco007761, Aco007763, Aco007766, Aco007769, Aco007772, Aco007777, Aco007784, Aco007790, Aco007794, Aco007796, Aco007797, Aco007798,
Aco007804, Aco007811, Aco007812, Aco007814, Aco007817, Aco007818, Aco007824, Aco007827, Aco007828, Aco007829, Aco007830, Aco007833, Aco007835, Aco007841, Aco007847, Aco007850, Aco007852, Aco007856, Aco007862, Aco007869, Aco007873, Aco007876, Aco007878, Aco007881, Aco007885,
Aco007888, Aco007892, Aco007896, Aco007904, Aco007907, Aco007908, Aco007909, Aco007911, Aco007913, Aco007920, Aco007921, Aco007923, Aco007924, Aco007927, Aco007930, Aco007932, Aco007937, Aco007942, Aco007943, Aco007946, Aco007948, Aco007950, Aco007953, Aco007955, Aco007956,
Aco007959, Aco007961, Aco007966, Aco007970, Aco007973, Aco007976, Aco007981, Aco007998, Aco008002, Aco008006, Aco008007, Aco008008, Aco008009, Aco008014, Aco008017, Aco008021, Aco008024, Aco008026, Aco008028, Aco008030, Aco008038, Aco008040, Aco008046, Aco008047, Aco008050,
Aco008051, Aco008062, Aco008063, Aco008065, Aco008066, Aco008071, Aco008076, Aco008078, Aco008079, Aco008089, Aco008094, Aco008097, Aco008099, Aco008104, Aco008105, Aco008116, Aco008127, Aco008130, Aco008136, Aco008138, Aco008139, Aco008143, Aco008150, Aco008156, Aco008159,
Aco008160, Aco008172, Aco008179, Aco008183, Aco008185, Aco008186, Aco008187, Aco008193, Aco008194, Aco008196, Aco008199, Aco008201, Aco008205, Aco008209, Aco008211, Aco008214, Aco008218, Aco008219, Aco008221, Aco008224, Aco008225, Aco008229, Aco008236, Aco008239, Aco008243,
Aco008244, Aco008247, Aco008248, Aco008249, Aco008251, Aco008252, Aco008253, Aco008259, Aco008262, Aco008269, Aco008272, Aco008276, Aco008288, Aco008290, Aco008291, Aco008292, Aco008297, Aco008304, Aco008314, Aco008321, Aco008325, Aco008326, Aco008330, Aco008340, Aco008342,
Aco008344, Aco008350, Aco008354, Aco008358, Aco008367, Aco008372, Aco008375, Aco008397, Aco008398, Aco008399, Aco008400, Aco008409, Aco008412, Aco008416, Aco008418, Aco008427, Aco008431, Aco008434, Aco008445, Aco008450, Aco008471, Aco008483, Aco008484, Aco008485, Aco008492,
Aco008496, Aco008500, Aco008506, Aco008512, Aco008514, Aco008516, Aco008517, Aco008519, Aco008522, Aco008525, Aco008526, Aco008528, Aco008531, Aco008532, Aco008534, Aco008537, Aco008540, Aco008543, Aco008547, Aco008548, Aco008551, Aco008552, Aco008556, Aco008559, Aco008565,
Aco008567, Aco008568, Aco008569, Aco008570, Aco008572, Aco008573, Aco008577, Aco008579, Aco008580, Aco008586, Aco008592, Aco008596, Aco008597, Aco008601, Aco008606, Aco008607, Aco008612, Aco008613, Aco008616, Aco008627, Aco008628, Aco008636, Aco008647, Aco008648, Aco008649,
Aco008650, Aco008659, Aco008660, Aco008662, Aco008666, Aco008668, Aco008669, Aco008671, Aco008672, Aco008674, Aco008676, Aco008681, Aco008684, Aco008687, Aco008688, Aco008693, Aco008694, Aco008696, Aco008700, Aco008701, Aco008707, Aco008710, Aco008714, Aco008718, Aco008719,
Aco008720, Aco008721, Aco008729, Aco008731, Aco008736, Aco008737, Aco008739, Aco008744, Aco008745, Aco008747, Aco008752, Aco008758, Aco008759, Aco008770, Aco008772, Aco008773, Aco008775, Aco008778, Aco008788, Aco008789, Aco008796, Aco008797, Aco008801, Aco008804, Aco008812,
Aco008821, Aco008830, Aco008831, Aco008832, Aco008840, Aco008841, Aco008842, Aco008850, Aco008855, Aco008868, Aco008874, Aco008878, Aco008882, Aco008889, Aco008890, Aco008898, Aco008902, Aco008903, Aco008921, Aco008924, Aco008931, Aco008932, Aco008935, Aco008938, Aco008944
